Organism: Aureobasidium namibiae CBS 147.97. Proteins placed by automatic annotation (unreviewed entries).

Member: molybdopterin synthase sulfurtransferase (EC 2.8.1.11); molybdopterin-synthase adenylyltransferase (EC 2.7.7.80). Genes: uba4 (M436DRAFT_48864, A0A074WLD3)
  [molybdopterin-synthase sulfur-carrier protein]-C-terminal Gly-Gly-AMP + S-sulfanyl-L-cysteinyl-[cysteine desulfurase] + AH2 = [molybdopterin-synthase sulfur-carrier protein]-C-terminal-Gly-aminoethanethioate + L-cysteinyl-[cysteine desulfurase] + A + AMP + 2 H(+) [RHEA:48612]
  [molybdopterin-synthase sulfur-carrier protein]-C-terminal Gly-Gly + ATP + H(+) = [molybdopterin-synthase sulfur-carrier protein]-C-terminal Gly-Gly-AMP + diphosphate [RHEA:43616]
Member: tRNA carboxymethyluridine synthase (EC 2.3.1.311). Genes: M436DRAFT_51751 (A0A074WDD5)
  uridine(34) in tRNA + acetyl-CoA + S-adenosyl-L-methionine + H2O = 5-(carboxymethyl)uridine(34) in tRNA + 5'-deoxyadenosine + L-methionine + CoA + 2 H(+) [RHEA:61020]
Other members. Genes: M436DRAFT_76703 (A0A074WFZ1), NCS6 (M436DRAFT_65096, A0A074WJ37), M436DRAFT_63727 (A0A074WK18), M436DRAFT_71928 (A0A074WSD9), M436DRAFT_69915 (A0A074WUV2), NCS2 (M436DRAFT_78021, A0A074WYE1), M436DRAFT_60148 (A0A074WYE6), URM1 (M436DRAFT_35534, A0A074X3A7)

Pathway: 5-methoxycarbonylmethyl-2-thiouridine-tRNA biosynthesis (trna modification) in Aureobasidium namibiae CBS 147.97.
